MapMan bin: Coenzyme metabolism > prenylquinone biosynthesis > 4-hydroxybenzoate biosynthesis > p-coumarate:CoA ligase (4CL)
Species: Schrenkiella parvula
Database: MapMan bin assignment (PLAZA 5.0)
Identifier: 7.8.1.1
Parent bin: Coenzyme metabolism > prenylquinone biosynthesis > 4-hydroxybenzoate biosynthesis

Genes assigned to this bin (5):
Sp1g38320, Sp3g19230, Sp3g19250, Sp3g19240, Sp5g19590
